# Cell cycle organisation > organelle division > plastid division > FtsZ ring placement > assembly factor (ARC3)

Organism: Secale cereale
Source: MapMan bin assignment (PLAZA 5.0)

Genes assigned to this bin (1):
- GWHGASIY027894

Identifier: 13.6.1.2.4
Parent bin: Cell cycle organisation > organelle division > plastid division > FtsZ ring placement
